A KEGG organism pathway
Organism: Tigriopus californicus (tidepool copepod) (Eukaryotes > Animals > other Arthropods > Crustaceans)
Genes are placed on KEGG's reference pathway by orthology. The organism may not use every step.
Only part of this genome's gene assignments is listed here.

Genes:
  131877195: heat shock 70 kDa protein cognate 4-like [K03283]
  131882988: heat shock 70 kDa protein 1-like [K03283]
  131883190: heat shock 70 kDa protein 1-like [K03283]
  131884278: heat shock 70 kDa protein cognate 4-like [K03283]
  131889841: heat shock 70 kDa protein cognate 4-like [K03283]
  cyp33 (131885767): peptidyl-prolyl cis-trans isomerase E-like [K09564; EC 5.2.1.8]
  131882138: peptidyl-prolyl cis-trans isomerase H-like [K09567; EC 5.2.1.8]
  Prp19 (131887833): pre-mRNA-processing factor 19-like [K10599; EC 2.3.2.27]
  SmB (131888123): small nuclear ribonucleoprotein-associated protein B-like [K11086]
  131889285: small nuclear ribonucleoprotein-associated protein B-like [K11086]
  SmD1 (131885113): small nuclear ribonucleoprotein Sm D1-like [K11087]
  SmD3 (131888514): small nuclear ribonucleoprotein Sm D3-like [K11088]
  U2A (131893401): U2 small nuclear ribonucleoprotein A'-like [K11092]
  snRNP-U1-70K (131877505): U1 small nuclear ribonucleoprotein 70 kDa-like [K11093]
  snf (131893060): U1 small nuclear ribonucleoprotein A-like [K11094]
  snRNP-U1-C (131882213): U1 small nuclear ribonucleoprotein C-like [K11095]
  SmD2 (131889113): probable small nuclear ribonucleoprotein Sm D2 [K11096]
  SmE (131883961): small nuclear ribonucleoprotein E-like [K11097]
  SmF (131885387): small nuclear ribonucleoprotein F-like [K11098]
  SNRPG (131893560): small nuclear ribonucleoprotein G-like [K11099]
  131883360: U4/U6.U5 tri-snRNP-associated protein 1-like [K11984]
  131877439: U6 snRNA-associated Sm-like protein LSm2 [K12621]
  LSm3 (131886728): U6 snRNA-associated Sm-like protein LSm3 [K12622]
  131892923: U6 snRNA-associated Sm-like protein LSm4 [K12623]
  131884940: U6 snRNA-associated Sm-like protein LSm5 [K12624]
  131884001: U6 snRNA-associated Sm-like protein LSm6 [K12625]
  LSm7 (131889674): U6 snRNA-associated Sm-like protein LSm7 [K12626]
  131878309: U6 snRNA-associated Sm-like protein LSm8 [K12627]
  131879229: U4/U6 small nuclear ribonucleoprotein Prp4-like [K12662]
  Cypl (131886478): peptidyl-prolyl cis-trans isomerase-like 1 isoform X1 [K12733; EC 5.2.1.8]
  Prp5 (131888389): probable ATP-dependent RNA helicase DDX46 [K12811; EC 5.6.2.7]
  Hel25E (131879783): spliceosome RNA helicase DDX39B [K12812; EC 5.6.2.7]
  l(2)37Cb (131879826): pre-mRNA-splicing factor ATP-dependent RNA helicase DHX16-like [K12813; EC 5.6.2.6]
  l(1)G0007 (131881557): pre-mRNA-splicing factor ATP-dependent RNA helicase PRP16-like [K12815; EC 5.6.2.6]
  131886373: pre-mRNA-processing factor 17-like [K12816]
  Prp18 (131886378): pre-mRNA-splicing factor 18-like [K12817]
  pea (131882743): ATP-dependent RNA helicase DHX8-like [K12818; EC 5.6.2.6]
  131890580: ATP-dependent RNA helicase dhx8-like [K12818; EC 5.6.2.6]
  Slu7 (131883010): pre-mRNA-splicing factor SLU7-like [K12819]
  Dhx15 (131891036): putative pre-mRNA-splicing factor ATP-dependent RNA helicase PRP1 isoform X1 [K12820; EC 5.6.2.6]
  Prp40 (131889727): pre-mRNA-processing factor 40 homolog A-like [K12821]
  131886726: RNA-binding protein 25-like [K12822]
  131880735: uncharacterized protein LOC131880735 [K12823; EC 5.6.2.7]
  131883174: uncharacterized protein LOC131883174 [K12823; EC 5.6.2.7]
  131887458: transcription elongation regulator 1-like isoform X1 [K12824]
  Sf3a1 (131884983): splicing factor 3A subunit 1-like [K12825]
  Sf3a2 (131884374): splicing factor 3A subunit 2-like [K12826]
  noi (131886301): splicing factor 3A subunit 3-like [K12827]
  Sf3b1 (131882475): splicing factor 3B subunit 1-like [K12828]
  131887901: splicing factor 3B subunit 2-like isoform X1 [K12829]
  Sf3b3 (131885020): splicing factor 3B subunit 3-like [K12830]
  Spx (131882296): splicing factor 3B subunit 4-like [K12831]
  Sf3b5 (131885827): splicing factor 3B subunit 5 [K12832]
  Sf3b6 (131883976): splicing factor 3B subunit 6-like [K12833]
  Phf5a (131892965): PHD finger-like domain-containing protein 5A [K12834]
  131877177: ATP-dependent RNA helicase DDX42-like [K12835; EC 5.6.2.7]
  U2af38 (131891592): splicing factor U2af 38 kDa subunit-like [K12836]
  U2af50 (131884248): splicing factor U2AF 50 kDa subunit-like [K12837]
  hfp (131887834): poly(U)-binding-splicing factor half pint-like [K12838]
  Spf30 (131884135): survival of motor neuron-related-splicing factor 30-like [K12839]
  Spf45 (131893532): splicing factor 45-like [K12840]
  131883172: U2 snRNP-associated SURP motif-containing protein-like [K12842]
  Prp3 (131889662): U4/U6 small nuclear ribonucleoprotein Prp3-like isoform X1 [K12843]
  Prp31 (131880249): U4/U6 small nuclear ribonucleoprotein Prp31-like [K12844]
  hoip (131889112): NHP2-like protein 1 homolog [K12845]
  131889486: U4/U6.U5 small nuclear ribonucleoprotein 27 kDa protein-like [K12846]
  Usp39 (131889050): U4/U6.U5 tri-snRNP-associated protein 2-like [K12847]
  131877959: zinc finger matrin-type protein 2-like [K12848]
  Prp38 (131892737): pre-mRNA-splicing factor 38A-like [K12849]
  131889586: pre-mRNA-splicing factor 38B-like isoform X1 [K12850]
  131887913: LOW QUALITY PROTEIN: 116 kDa U5 small nuclear ribonucleoprotein component-like [K12852]
  l(3)72Ab (131886696): U5 small nuclear ribonucleoprotein 200 kDa helicase-like [K12854; EC 5.6.2.6]
  Prp6 (131877166): pre-mRNA-processing factor 6-like [K12855]
  131886200: pre-mRNA-processing-splicing factor 8-like [K12856]
  131887176: pre-mRNA-processing-splicing factor 8 [K12856]
  131884192: U5 small nuclear ribonucleoprotein 40 kDa protein-like [K12857]
  131880409: probable ATP-dependent RNA helicase DDX23 [K12858; EC 5.6.2.7]
  Dim1 (131877438): thioredoxin-like protein 4A [K12859]
  Cdc5 (131890049): cell division cycle 5-like protein [K12860]
  Tango4 (131885595): pleiotropic regulator 1-like [K12862]
  c12.1 (131879301): protein CWC15 homolog [K12863]
  131877702: beta-catenin-like protein 1 [K12864]
  PQBP1 (131886365): polyglutamine-binding protein 1-like [K12865]
  fand (131888892): pre-mRNA-splicing factor syf1 homolog [K12867]
  131889990: pre-mRNA-splicing factor syf2-like [K12868]
  crn (131887679): protein crooked neck-like [K12869]
  131886930: pre-mRNA-splicing factor ISY1 homolog [K12870]
  131882252: coiled-coil domain-containing protein 12-like [K12871]
  131882125: pre-mRNA-splicing factor RBM22-like [K12872]
  l(1)10Bb (131877629): protein BUD31 homolog [K12873]
  131893668: RNA helicase aquarius-like [K12874]
  tsu (131884261): RNA-binding protein 8A-like [K12876]
  mago (131888025): protein mago nashi homolog [K12877]
  Hpr1 (131888054): THO complex subunit 1-like [K12878]
  tho2 (131877314): THO complex subunit 2-like [K12879]
  tex (131885629): THO complex subunit 3-like [K12880]
  131889529: aly/REF export factor 2-like [K12881]
  Ref1 (131891693): THO complex subunit 4-like isoform X1 [K12881]
  131891724: aly/REF export factor 2-like [K12881]
  Cbp80 (131879744): nuclear cap-binding protein subunit 1-like [K12882]
  Cbp20 (131878922): nuclear cap-binding protein subunit 2-like [K12883]
  131890205: heterogeneous nuclear ribonucleoprotein K homolog [K12886]
  B52 (131880111): serine/arginine-rich splicing factor 5-like isoform X1 [K12893]
  131890420: serine/arginine-rich splicing factor 5-like isoform X1 [K12893]
  131890576: serine-arginine protein 55-like [K12893]
  131893152: serine-arginine protein 55-like [K12893]
  131882147: LOW QUALITY PROTEIN: transformer-2 protein homolog beta-like [K12897]
  131889314: transformer-2 protein homolog alpha-like [K12897]
  131890234: eukaryotic initiation factor 4A-III [K13025; EC 5.6.2.7]
  131882710: splicing factor 1-like [K13095]
  131882897: splicing factor 1-like [K13095]
  131883653: G-patch domain and KOW motifs-containing protein-like [K13101]
  131890558: BUD13 homolog [K13106]
  131884027: RNA-binding motif protein, X-linked 2-like [K13107]
  131888396: smad nuclear-interacting protein 1-like [K13108]
  thoc5 (131881606): THO complex subunit 5 homolog [K13174]
  thoc6 (131887881): THO complex subunit 6 homolog [K13175]
  thoc7 (131882418): THO complex subunit 7 homolog [K13176]
  Cwc25 (131885222): pre-mRNA-splicing factor CWC25 [K28450]
  131889503: splicing factor YJU2 [K28527]

This pathway is Spliceosome - Tigriopus californicus (tidepool copepod).
KEGG pathway tcf03040
Class: Genetic Information Processing > Transcription
